A KEGG organism pathway
Organism: Haemaphysalis longicornis (longhorned tick) (Eukaryotes > Animals > other Arthropods > Chelicerates)
Genes are placed on KEGG's reference pathway by orthology. The organism may not use every step.
Only part of this genome's gene assignments is listed here.

Reactions
  Acyl-CoA + Acetyl-CoA => 3-Oxoacyl-CoA. Acyl-CoA + Acetyl-CoA <=> CoA + 3-Oxoacyl-CoA (R00391, EC 2.3.1.16). Catalysed by acetyl-CoA acyltransferase 2: Yip2 (144162862).
  Butanoyl-CoA + Acetyl-CoA => 3-Oxohexanoyl-CoA. Acetyl-CoA + Butanoyl-CoA <=> CoA + 3-Oxohexanoyl-CoA (R01177, EC 2.3.1.16). Catalysed by acetyl-CoA acyltransferase 2: Yip2.
  Hexanoyl-CoA + Acetyl-CoA => 3-Oxooctanoyl-CoA. Hexanoyl-CoA + Acetyl-CoA <=> CoA + 3-Oxooctanoyl-CoA (R04747, EC 2.3.1.16). Catalysed by acetyl-CoA acyltransferase 2: Yip2.
  Octanoyl-CoA + Acetyl-CoA => 3-Oxodecanoyl-CoA. Octanoyl-CoA + Acetyl-CoA <=> CoA + 3-Oxodecanoyl-CoA (R03778, EC 2.3.1.16). Catalysed by acetyl-CoA acyltransferase 2: Yip2.
  Decanoyl-CoA + Acetyl-CoA => 3-Oxododecanoyl-CoA. Decanoyl-CoA + Acetyl-CoA <=> CoA + 3-Oxododecanoyl-CoA (R04742, EC 2.3.1.16). Catalysed by acetyl-CoA acyltransferase 2: Yip2.
  Lauroyl-CoA + Acetyl-CoA => 3-Oxotetradecanoyl-CoA. Lauroyl-CoA + Acetyl-CoA <=> CoA + 3-Oxotetradecanoyl-CoA (R03858, EC 2.3.1.16). Catalysed by acetyl-CoA acyltransferase 2: Yip2.
  Tetradecanoyl-CoA + Acetyl-CoA => 3-Oxopalmitoyl-CoA. Tetradecanoyl-CoA + Acetyl-CoA <=> CoA + 3-Oxopalmitoyl-CoA (R03991, EC 2.3.1.16). Catalysed by acetyl-CoA acyltransferase 2: Yip2.

This pathway is Fatty acid elongation - Haemaphysalis longicornis (longhorned tick).
KEGG pathway hlg00062
Class: Metabolism > Lipid metabolism
